MapMan bin: Protein biosynthesis > organelle machinery > mitochondrial ribosome > large ribosomal subunit proteome > component mtRPL1
Species: Coffea canephora
Database: MapMan bin assignment (PLAZA 5.0)
Identifier: 17.7.1.1.1
Parent bin: Protein biosynthesis > organelle machinery > mitochondrial ribosome > large ribosomal subunit proteome

Genes assigned to this bin (1):
- Cc05_g08460
